Organism: Ardeotis kori. Proteins placed by automatic annotation (unreviewed entries).

Member: thymidylate synthase (EC 2.1.1.45). Genes: Tyms (ARDKOR_R10665, A0A7K8KWY7)
  dUMP + (6R)-5,10-methylene-5,6,7,8-tetrahydrofolate = 7,8-dihydrofolate + dTMP [RHEA:12104]

Pathway: dTTP biosynthesis (pyrimidine metabolism) in Ardeotis kori.
